Streptococcus pneumoniae D39: enzymatic reactions outside pathways, EC 4.1

Source: SPNE373153Cyc

Reactions:
- fructose-1-phosphate <=> dihydroxyacetone phosphate + D-glyceraldehyde (EC 4.1.2.13; RXN-8631)
   enzyme: fructose-bisphosphate aldolase, encoded by fba (SPD_0526); located in cytoplasm
- H+ + carboxynorspermidine <=> norspermidine + CO2 (EC 4.1.1.96; RXN-9380)
   enzyme: carboxynorspermidine decarboxylase, encoded by nspC (SPD_0813); located in cytoplasm
